Cell Envelope Biosynthesis in Dolichospermum circinale AWQC310F
Subsystem of EMBL GEMs Dolichospermum circinale AWQC310F, a genome-scale metabolic model of Dolichospermum circinale AWQC310F. It holds 109 reactions and 41 genes.
The model file names no subsystems; reactions are grouped by the subsystem or pathway that their identifiers have in BiGG, VMH, KEGG or MetaCyc, so a group may be only a fragment of its pathway.

reaction | equation | compartment | EC | gene rule | PMID
3-oxoacyl-[acyl-carrier-protein] reductase (n-C4:0) | Acetoacetyl-ACP + H+ + Nicotinamide adenine dinucleotide phosphate - reduced <=> (3R)-3-Hydroxyacyl-[acyl-carrier protein] + Nicotinamide adenine dinucleotide phosphate | cytosol | 1.1.1.100 | WP_028083649.1 or WP_028083652.1 or WP_028084144.1 or WP_028084150.1 or WP_035368169.1 | -
3-hydroxyacyl-[acyl-carrier-protein] dehydratase (n-C4:0) | (3R)-3-Hydroxyacyl-[acyl-carrier protein] => But-2-enoyl-[acyl-carrier protein] + H2O | cytosol | 4.2.1.58 | WP_028085480.1 | -
Enoyl-[acyl-carrier-protein] reductase (NADPH) (n-C4:0) | But-2-enoyl-[acyl-carrier protein] + H+ + Nicotinamide adenine dinucleotide phosphate - reduced => Butyryl-ACP (n-C4:0ACP) + Nicotinamide adenine dinucleotide phosphate | cytosol | 2.3.1.86 | WP_028084504.1 | -
3-oxoacyl-[acyl-carrier-protein] synthase (n-C6:0) | Butyryl-ACP (n-C4:0ACP) + H+ + Malonyl-[acyl-carrier protein] => 3-Oxohexanoyl-[acyl-carrier protein] + Acyl carrier protein + CO2 | cytosol | 2.3.1.86 | WP_028082777.1 or WP_028083886.1 or WP_028084659.1 | -
3-oxoacyl-[acyl-carrier-protein] reductase (n-C6:0) | 3-Oxohexanoyl-[acyl-carrier protein] + H+ + Nicotinamide adenine dinucleotide phosphate - reduced <=> (R)-3-Hydroxyhexanoyl-[acyl-carrier protein] + Nicotinamide adenine dinucleotide phosphate | cytosol | 2.3.1.86 | WP_028083649.1 or WP_028083652.1 or WP_028084144.1 or WP_028084150.1 or WP_035368169.1 | -
3-hydroxyacyl-[acyl-carrier-protein] dehydratase (n-C6:0) | (R)-3-Hydroxyhexanoyl-[acyl-carrier protein] => H2O + Trans-Hex-2-enoyl-[acyl-carrier protein] | cytosol | 4.2.1.59 | WP_028085480.1 | -
Enoyl-[acyl-carrier-protein] reductase (NADPH) (n-C6:0) | H+ + Nicotinamide adenine dinucleotide phosphate - reduced + Trans-Hex-2-enoyl-[acyl-carrier protein] => Hexanoyl-ACP (n-C6:0ACP) + Nicotinamide adenine dinucleotide phosphate | cytosol | 2.3.1.86 | WP_028084504.1 | -
3-oxoacyl-[acyl-carrier-protein] synthase (n-C8:0) | H+ + Hexanoyl-ACP (n-C6:0ACP) + Malonyl-[acyl-carrier protein] => 3-Oxooctanoyl-[acyl-carrier protein] + Acyl carrier protein + CO2 | cytosol | 2.3.1.86 | WP_028082777.1 or WP_028083886.1 or WP_028084659.1 | -
3-oxoacyl-[acyl-carrier-protein] reductase (n-C8:0) | 3-Oxooctanoyl-[acyl-carrier protein] + H+ + Nicotinamide adenine dinucleotide phosphate - reduced <=> (R)-3-Hydroxyoctanoyl-[acyl-carrier protein] + Nicotinamide adenine dinucleotide phosphate | cytosol | 2.3.1.86 | WP_028083649.1 or WP_028083652.1 or WP_028084144.1 or WP_028084150.1 or WP_035368169.1 | -
3-hydroxyacyl-[acyl-carrier-protein] dehydratase (n-C8:0) | (R)-3-Hydroxyoctanoyl-[acyl-carrier protein] => H2O + Trans-Oct-2-enoyl-[acyl-carrier protein] | cytosol | 4.2.1.59 | WP_028085480.1 | -
Enoyl-[acyl-carrier-protein] reductase (NADPH) (n-C8:0) | H+ + Nicotinamide adenine dinucleotide phosphate - reduced + Trans-Oct-2-enoyl-[acyl-carrier protein] => Nicotinamide adenine dinucleotide phosphate + Octanoyl-ACP (n-C8:0ACP) | cytosol | 2.3.1.86 | WP_028084504.1 | -
3-oxoacyl-[acyl-carrier-protein] synthase (n-C10:0) | H+ + Malonyl-[acyl-carrier protein] + Octanoyl-ACP (n-C8:0ACP) => 3-Oxodecanoyl-[acyl-carrier protein] + Acyl carrier protein + CO2 | cytosol | 2.3.1.86 | WP_028082777.1 or WP_028083886.1 or WP_028084659.1 | -
3-oxoacyl-[acyl-carrier-protein] reductase (n-C10:0) | 3-Oxodecanoyl-[acyl-carrier protein] + H+ + Nicotinamide adenine dinucleotide phosphate - reduced <=> (R)-3-Hydroxydecanoyl-[acyl-carrier protein] + Nicotinamide adenine dinucleotide phosphate | cytosol | 2.3.1.86 | WP_028083649.1 or WP_028083652.1 or WP_028084144.1 or WP_028084150.1 or WP_035368169.1 | -
3-hydroxyacyl-[acyl-carrier-protein] dehydratase (n-C10:0) | (R)-3-Hydroxydecanoyl-[acyl-carrier protein] => H2O + Trans-Dec-2-enoyl-[acyl-carrier protein] | cytosol | 4.2.1.59 | WP_028085480.1 | -
Enoyl-[acyl-carrier-protein] reductase (NADPH) (n-C10:0) | H+ + Nicotinamide adenine dinucleotide phosphate - reduced + Trans-Dec-2-enoyl-[acyl-carrier protein] => Decanoyl-ACP (n-C10:0ACP) + Nicotinamide adenine dinucleotide phosphate | cytosol | 2.3.1.86 | WP_028084504.1 | -
3-oxoacyl-[acyl-carrier-protein] synthase (n-C12:0) | Decanoyl-ACP (n-C10:0ACP) + H+ + Malonyl-[acyl-carrier protein] => 3-Oxododecanoyl-[acyl-carrier protein] + Acyl carrier protein + CO2 | cytosol | 2.3.1.86 | WP_028082777.1 or WP_028083886.1 or WP_028084659.1 | -
3-oxoacyl-[acyl-carrier-protein] reductase (n-C12:0) | 3-Oxododecanoyl-[acyl-carrier protein] + H+ + Nicotinamide adenine dinucleotide phosphate - reduced <=> (R)-3-Hydroxydodecanoyl-[acyl-carrier protein] + Nicotinamide adenine dinucleotide phosphate | cytosol | 2.3.1.86 | WP_028083649.1 or WP_028083652.1 or WP_028084144.1 or WP_028084150.1 or WP_035368169.1 | -
3-hydroxyacyl-[acyl-carrier-protein] dehydratase (n-C12:0) | (R)-3-Hydroxydodecanoyl-[acyl-carrier protein] => H2O + Trans-Dodec-2-enoyl-[acyl-carrier protein] | cytosol | 4.2.1.59 | WP_028085480.1 | -
Enoyl-[acyl-carrier-protein] reductase (NADPH) (n-C12:0) | H+ + Nicotinamide adenine dinucleotide phosphate - reduced + Trans-Dodec-2-enoyl-[acyl-carrier protein] => Dodecanoyl-ACP (n-C12:0ACP) + Nicotinamide adenine dinucleotide phosphate | cytosol | 2.3.1.86 | WP_028084504.1 | -
3-oxoacyl-[acyl-carrier-protein] synthase (n-C14:0) | Dodecanoyl-ACP (n-C12:0ACP) + H+ + Malonyl-[acyl-carrier protein] => 3-Oxotetradecanoyl-[acyl-carrier protein] + Acyl carrier protein + CO2 | cytosol | 2.3.1.86 | WP_028082777.1 or WP_028083886.1 or WP_028084659.1 | -
3-oxoacyl-[acyl-carrier-protein] reductase (n-C14:0) | 3-Oxotetradecanoyl-[acyl-carrier protein] + H+ + Nicotinamide adenine dinucleotide phosphate - reduced <=> (R)-3-Hydroxytetradecanoyl-[acyl-carrier protein] + Nicotinamide adenine dinucleotide phosphate | cytosol | 2.3.1.86 | WP_028083649.1 or WP_028083652.1 or WP_028084144.1 or WP_028084150.1 or WP_035368169.1 | -
3-hydroxyacyl-[acyl-carrier-protein] dehydratase (n-C14:0) | (R)-3-Hydroxytetradecanoyl-[acyl-carrier protein] => H2O + Trans-Tetradec-2-enoyl-[acyl-carrier protein] | cytosol | 4.2.1.59 | WP_028085480.1 | -
Enoyl-[acyl-carrier-protein] reductase (NADPH) (n-C14:0) | H+ + Nicotinamide adenine dinucleotide phosphate - reduced + Trans-Tetradec-2-enoyl-[acyl-carrier protein] => Myristoyl-ACP (n-C14:0ACP) + Nicotinamide adenine dinucleotide phosphate | cytosol | 2.3.1.86 | WP_028084504.1 | -
3-oxoacyl-[acyl-carrier-protein] synthase (n-C16:0) | H+ + Malonyl-[acyl-carrier protein] + Myristoyl-ACP (n-C14:0ACP) => 3-Oxohexadecanoyl-[acyl-carrier protein] + Acyl carrier protein + CO2 | cytosol | 2.3.1.86 | WP_028082777.1 or WP_028083886.1 or WP_028084659.1 | -
3-oxoacyl-[acyl-carrier-protein] reductase (n-C16:0) | 3-Oxohexadecanoyl-[acyl-carrier protein] + H+ + Nicotinamide adenine dinucleotide phosphate - reduced <=> R-3-hydroxypalmitoyl-[acyl-carrier protein] + Nicotinamide adenine dinucleotide phosphate | cytosol | 2.3.1.86 | WP_028083649.1 or WP_028083652.1 or WP_028084144.1 or WP_028084150.1 or WP_035368169.1 | -
3-hydroxyacyl-[acyl-carrier-protein] dehydratase (n-C16:0) | R-3-hydroxypalmitoyl-[acyl-carrier protein] => H2O + Trans-Hexadec-2-enoyl-[acyl-carrier protein] | cytosol | 4.2.1.59 | WP_028085480.1 | -
Enoyl-[acyl-carrier-protein] reductase (NADPH) (n-C16:0) | H+ + Nicotinamide adenine dinucleotide phosphate - reduced + Trans-Hexadec-2-enoyl-[acyl-carrier protein] => Nicotinamide adenine dinucleotide phosphate + Palmitoyl-ACP (n-C16:0ACP) | cytosol | 1.3.1.10 | WP_028084504.1 | -
3-oxoacyl-[acyl-carrier-protein] synthase (n-C18:0) | H+ + Malonyl-[acyl-carrier protein] + Palmitoyl-ACP (n-C16:0ACP) => 3-Oxooctadecanoyl-[acyl-carrier protein] + Acyl carrier protein + CO2 | cytosol | 2.3.1.41 | WP_028082777.1 or WP_028083886.1 or WP_028084659.1 | -
3-oxoacyl-[acyl-carrier-protein] reductase (n-C18:0) | 3-Oxooctadecanoyl-[acyl-carrier protein] + H+ + Nicotinamide adenine dinucleotide phosphate - reduced <=> (R)-3-Hydroxyoctadecanoyl-[acyl-carrier protein] + Nicotinamide adenine dinucleotide phosphate | cytosol | 1.1.1.100 | WP_028083649.1 or WP_028083652.1 or WP_028084144.1 or WP_028084150.1 or WP_035368169.1 | -
3-hydroxyacyl-[acyl-carrier-protein] dehydratase (n-C18:0) | (R)-3-Hydroxyoctadecanoyl-[acyl-carrier protein] => H2O + Trans-octadec-2-enoyl-[acyl-carrier protein] | cytosol | 4.2.1.61 | WP_028085480.1 | -
Enoyl-[acyl-carrier-protein] reductase (NADPH) (n-C18:0) | H+ + Nicotinamide adenine dinucleotide phosphate - reduced + Trans-octadec-2-enoyl-[acyl-carrier protein] => Nicotinamide adenine dinucleotide phosphate + Octadecanoyl-ACP (n-C18:0ACP) | cytosol | 1.3.1.10 | WP_028084504.1 | -
Acyl-[acyl-carrier-protein] synthetase (n-C14:0) | Acyl carrier protein + ATP + Tetradecanoate (n-C14:0) => AMP + Myristoyl-ACP (n-C14:0ACP) + Diphosphate | cytosol | 6.2.1.20 | WP_028085275.1 | -
Acyl-[acyl-carrier-protein] synthetase  (n-C14:1) | Acyl carrier protein + ATP + Tetradecenoate (n-C14:1) => AMP + Diphosphate + Cis-tetradec-7-enoyl-[acyl-carrier protein] (n-C14:1) | cytosol | 6.2.1.20 | WP_028085275.1 | -
3-oxoacyl-[acyl-carrier-protein] synthase (n-C16:1) | H+ + Malonyl-[acyl-carrier protein] + Cis-tetradec-7-enoyl-[acyl-carrier protein] (n-C14:1) => 3-oxo-cis-palm-9-eoyl-[acyl-carrier protein] + Acyl carrier protein + CO2 | cytosol | 2.3.1.41 | WP_028082777.1 or WP_028083886.1 or WP_028084659.1 | -
3-oxoacyl-[acyl-carrier-protein] reductase (n-C16:1) | 3-oxo-cis-palm-9-eoyl-[acyl-carrier protein] + H+ + Nicotinamide adenine dinucleotide phosphate - reduced => (R)-3-hydroxy-cis-palm-9-eoyl-[acyl-carrier protein] + Nicotinamide adenine dinucleotide phosphate | cytosol | 1.1.1.100 | WP_028083649.1 or WP_028083652.1 or WP_028084144.1 or WP_028084150.1 or WP_035368169.1 | -
3-hydroxyacyl-[acyl-carrier-protein] dehydratase (n-C16:1) | (R)-3-hydroxy-cis-palm-9-eoyl-[acyl-carrier protein] => H2O + Trans-3-cis-9-palmitoleoyl-[acyl-carrier protein] | cytosol | 4.2.1.61 | WP_028085480.1 | -
Enoyl-[acyl-carrier-protein] reductase (NADPH) (n-C16:1) | H+ + Nicotinamide adenine dinucleotide phosphate - reduced + Trans-3-cis-9-palmitoleoyl-[acyl-carrier protein] => Cis-hexadec-9-enoyl-[acyl-carrier protein] (n-C16:1) + Nicotinamide adenine dinucleotide phosphate | cytosol | 1.3.1.10 | WP_028084504.1 | -
3-oxoacyl-[acyl-carrier-protein] synthase (n-C18:1) | H+ + Cis-hexadec-9-enoyl-[acyl-carrier protein] (n-C16:1) + Malonyl-[acyl-carrier protein] => 3-oxo-cis-vacc-11-enoyl-[acyl-carrier protein] + Acyl carrier protein + CO2 | cytosol | 2.3.1.179 | WP_028082777.1 or WP_028083886.1 or WP_028084659.1 | -
3-oxoacyl-[acyl-carrier-protein] reductase (n-C18:1) | 3-oxo-cis-vacc-11-enoyl-[acyl-carrier protein] + H+ + Nicotinamide adenine dinucleotide phosphate - reduced => (R)-3-hydroxy-cis-vacc-11-enoyl-[acyl-carrier protein] + Nicotinamide adenine dinucleotide phosphate | cytosol | 1.1.1.100 | WP_028083649.1 or WP_028083652.1 or WP_028084144.1 or WP_028084150.1 or WP_035368169.1 | -
3-hydroxyacyl-[acyl-carrier-protein] dehydratase (n-C18:1) | (R)-3-hydroxy-cis-vacc-11-enoyl-[acyl-carrier protein] => H2O + Trans-3-cis-11-vacceoyl-[acyl-carrier protein] | cytosol | 4.2.1.61 | WP_028085480.1 | -
Enoyl-[acyl-carrier-protein] reductase (NADPH) (n-C18:1) | H+ + Nicotinamide adenine dinucleotide phosphate - reduced + Trans-3-cis-11-vacceoyl-[acyl-carrier protein] => Nicotinamide adenine dinucleotide phosphate + Cis-octadec-11-enoyl-[acyl-carrier protein] (n-C18:1) | cytosol | 1.3.1.10 | WP_028084504.1 | -
Acyl-[acyl-carrier-protein] synthetase  (n-C16:0) | Acyl carrier protein + ATP + Hexadecanoate (n-C16:0) => AMP + Palmitoyl-ACP (n-C16:0ACP) + Diphosphate | cytosol | 6.2.1.20 | WP_028085275.1 | -
Acyl-[acyl-carrier-protein] synthetase  (n-C16:1) | Acyl carrier protein + ATP + Hexadecenoate (n-C16:1) => AMP + Cis-hexadec-9-enoyl-[acyl-carrier protein] (n-C16:1) + Diphosphate | cytosol | - | WP_028085275.1 | -
Acyl-[acyl-carrier-protein] synthetase  (n-C18:1) | Acyl carrier protein + ATP + Octadecenoate (n-C18:1) => AMP + Cis-octadec-11-enoyl-[acyl-carrier protein] (n-C18:1) + Diphosphate | cytosol | - | WP_028085275.1 | -
Acyl-[acyl-carrier-protein] synthetase  (n-C18:0) | Acyl carrier protein + ATP + Octadecanoate (n-C18:0) => AMP + Octadecanoyl-ACP (n-C18:0ACP) + Diphosphate | cytosol | 6.2.1.20 | WP_028085275.1 | -
Acyl-[acyl-carrier-protein] synthetase  (n-C12:0) | Acyl carrier protein + ATP + Dodecanoate (n-C12:0) => AMP + Dodecanoyl-ACP (n-C12:0ACP) + Diphosphate | cytosol | 6.2.1. | WP_028085275.1 | -
Acyl-[acyl-carrier-protein] synthetase  (n-C10:0) | Acyl carrier protein + ATP + Decanoate (n-C10:0) => AMP + Decanoyl-ACP (n-C10:0ACP) + Diphosphate | cytosol | 6.2.1.20 | WP_028085275.1 | -
Fatty-acyl-ACP hydrolase | Decanoyl-ACP (n-C10:0ACP) + H2O => Acyl carrier protein + Decanoate (n-C10:0) + H+ | cytosol | 3.1.2.21 | - | -
Acyl-[acyl-carrier-protein] synthetase  (n-C8:0) | Acyl carrier protein + ATP + Octanoate (n-C8:0) => AMP + Octanoyl-ACP (n-C8:0ACP) + Diphosphate | cytosol | 6.2.1. | WP_028085275.1 | -
Fatty-acyl-ACP hydrolase | H2O + Octanoyl-ACP (n-C8:0ACP) => Acyl carrier protein + H+ + Octanoate (n-C8:0) | cytosol | 3.1.2.21 | - | -
Trans-2-decenoyl-ACP isomerase | Trans-Dec-2-enoyl-[acyl-carrier protein] <=> Cis-dec-3-enoyl-[acyl-carrier protein] (n-C10:1) | cytosol | - | - | -
3-oxoacyl-[acyl-carrier-protein] synthase (n-C12:1) | Cis-dec-3-enoyl-[acyl-carrier protein] (n-C10:1) + H+ + Malonyl-[acyl-carrier protein] => 3-oxo-cis-dodec-5-enoyl-[acyl-carrier protein] + Acyl carrier protein + CO2 | cytosol | 2.3.1.41 | WP_028082777.1 or WP_028083886.1 or WP_028084659.1 | -
3-oxoacyl-[acyl-carrier-protein] reductase (n-C12:1) | 3-oxo-cis-dodec-5-enoyl-[acyl-carrier protein] + H+ + Nicotinamide adenine dinucleotide phosphate - reduced => (R)-3-hydroxy-cis-dodec-5-enoyl-[acyl-carrier protein] + Nicotinamide adenine dinucleotide phosphate | cytosol | 1.1.1.100 | WP_028083649.1 or WP_028083652.1 or WP_028084144.1 or WP_028084150.1 or WP_035368169.1 | -
3-hydroxyacyl-[acyl-carrier-protein] dehydratase (n-C12:1) | (R)-3-hydroxy-cis-dodec-5-enoyl-[acyl-carrier protein] => H2O + Trans-3-cis-5-dodecenoyl-[acyl-carrier protein] | cytosol | 4.2.1.61 | WP_028085480.1 | -
Enoyl-[acyl-carrier-protein] reductase (NADPH) (n-C12:1) | H+ + Nicotinamide adenine dinucleotide phosphate - reduced + Trans-3-cis-5-dodecenoyl-[acyl-carrier protein] => Cis-dodec-5-enoyl-[acyl-carrier protein] (n-C12:1) + Nicotinamide adenine dinucleotide phosphate | cytosol | 1.3.1.10 | WP_028084504.1 | -
3-oxoacyl-[acyl-carrier-protein] synthase (n-C14:1) | Cis-dodec-5-enoyl-[acyl-carrier protein] (n-C12:1) + H+ + Malonyl-[acyl-carrier protein] => 3-oxo-cis-myristol-7-eoyl-[acyl-carrier protein] + Acyl carrier protein + CO2 | cytosol | 2.3.1.41 | WP_028082777.1 or WP_028083886.1 or WP_028084659.1 | -
3-oxoacyl-[acyl-carrier-protein] reductase (n-C14:1) | 3-oxo-cis-myristol-7-eoyl-[acyl-carrier protein] + H+ + Nicotinamide adenine dinucleotide phosphate - reduced => (R)-3-hydroxy-cis-myristol-7-eoyl-[acyl-carrier protein] + Nicotinamide adenine dinucleotide phosphate | cytosol | 1.1.1.100 | WP_028083649.1 or WP_028083652.1 or WP_028084144.1 or WP_028084150.1 or WP_035368169.1 | -
3-hydroxyacyl-[acyl-carrier-protein] dehydratase (n-C14:1) | (R)-3-hydroxy-cis-myristol-7-eoyl-[acyl-carrier protein] => H2O + Trans-3-cis-7-myristoleoyl-[acyl-carrier protein] | cytosol | 4.2.1.61 | WP_028085480.1 | -
Enoyl-[acyl-carrier-protein] reductase (NADPH) (n-C14:1) | H+ + Nicotinamide adenine dinucleotide phosphate - reduced + Trans-3-cis-7-myristoleoyl-[acyl-carrier protein] => Nicotinamide adenine dinucleotide phosphate + Cis-tetradec-7-enoyl-[acyl-carrier protein] (n-C14:1) | cytosol | 1.3.1.10 | WP_028084504.1 | -
D-alanine-D-alanine ligase (reversible) | 2 D-Alanine + ATP <=> ADP + D-Alanyl-D-alanine + H+ + Phosphate | cytosol | 6.3.2.4 | WP_028084481.1 or WP_071604844.1 | -
UDP-N-acetylmuramoyl-L-alanyl-D-glutamyl-meso-2,6-diaminopimeloyl-D-alanyl-D-alanine synthetase | D-Alanyl-D-alanine + ATP + UDP-N-acetylmuramoyl-L-alanyl-D-gamma-glutamyl-meso-2,6-diaminopimelate => ADP + H+ + Phosphate + UDP-N-acetylmuramoyl-L-alanyl-D-glutamyl-meso-2,6-diaminopimeloyl-D-alanyl-D-alanine | cytosol | 6.3.2.10 | WP_028082618.1 | -
Phospho-N-acetylmuramoyl-pentapeptide-transferase (meso-2,6-diaminopimelate) | Undecaprenyl phosphate + UDP-N-acetylmuramoyl-L-alanyl-D-glutamyl-meso-2,6-diaminopimeloyl-D-alanyl-D-alanine => Undecaprenyl-diphospho-N-acetylmuramoyl-L-alanyl-D-glutamyl-meso-2,6-diaminopimeloyl-D-alanyl-D-alanine + UMP | cytosol | 2.7.8.13 | WP_028082644.1 | -
UDP-N-acetylglucosamine-N-acetylmuramyl-(pentapeptide)pyrophosphoryl-undecaprenol N-acetylglucosamine transferase | UDP-N-acetyl-D-glucosamine + Undecaprenyl-diphospho-N-acetylmuramoyl-L-alanyl-D-glutamyl-meso-2,6-diaminopimeloyl-D-alanyl-D-alanine => H+ + Undecaprenyl-diphospho-N-acetylmuramoyl-(N-acetylglucosamine)-L-ala-D-glu-meso-2,6-diaminopimeloyl-D-ala-D-ala + UDP | cytosol | 2.4.1.227 | WP_028085379.1 | -
Fatty-acid-CoA thioesterase (octanoate) | H2O + Octanoyl-CoA (n-C8:0CoA) => Coenzyme A + H+ + Octanoate (n-C8:0) | cytosol | - | - | -
Fatty-acid-CoA ligase (dodecanoate transport via vectoral Co-A coupling) | ATP [cytosol] + Coenzyme A [cytosol] + Dodecanoate (n-C12:0) [periplasm] + H+ [periplasm] => AMP [cytosol] + Dodecanoyl-CoA (n-C12:0CoA) [cytosol] + H+ [cytosol] + Diphosphate [cytosol] | several | - | WP_028084660.1 | -
Fatty-acid-CoA thioesterase (dodecanoate) | Dodecanoyl-CoA (n-C12:0CoA) + H2O => Coenzyme A + Dodecanoate (n-C12:0) + H+ | cytosol | 3.1.2.2 | - | -
Fatty-acid-CoA ligase (tetradecanoate transport via vectoral Co-A coupling) | ATP [cytosol] + Coenzyme A [cytosol] + H+ [periplasm] + Tetradecanoate (n-C14:0) [periplasm] => AMP [cytosol] + H+ [cytosol] + Diphosphate [cytosol] + Tetradecanoyl-CoA (n-C14:0CoA) [cytosol] | several | - | WP_028084660.1 | -
Fatty-acid-CoA thioesterase (tetradecanoate) | H2O + Tetradecanoyl-CoA (n-C14:0CoA) => Coenzyme A + H+ + Tetradecanoate (n-C14:0) | cytosol | 3.1.2.2 | - | -
Fatty-acid-CoA ligase (tetradecenoate transport via vectoral Co-A coupling) | ATP [cytosol] + Coenzyme A [cytosol] + H+ [periplasm] + Tetradecenoate (n-C14:1) [periplasm] => AMP [cytosol] + H+ [cytosol] + Diphosphate [cytosol] + Tetradecenoyl-CoA (n-C14:1CoA) [cytosol] | several | - | WP_028084660.1 | -
Fatty-acid-CoA thioesterase (tetradecenoate) | H2O + Tetradecenoyl-CoA (n-C14:1CoA) => Coenzyme A + H+ + Tetradecenoate (n-C14:1) | cytosol | - | - | -
Fatty-acid-CoA ligase (hexadecanoate transport via vectoral Co-A coupling) | ATP [cytosol] + Coenzyme A [cytosol] + H+ [periplasm] + Hexadecanoate (n-C16:0) [periplasm] => AMP [cytosol] + H+ [cytosol] + Palmitoyl-CoA (n-C16:0CoA) [cytosol] + Diphosphate [cytosol] | several | - | WP_028084660.1 | -
Fatty-acid-CoA thioesterase (hexadecanoate) | H2O + Palmitoyl-CoA (n-C16:0CoA) => Coenzyme A + H+ + Hexadecanoate (n-C16:0) | cytosol | 3.1.2.22 | - | -
Fatty-acid-CoA ligase (hexadecenoate transport via vectoral Co-A coupling) | ATP [cytosol] + Coenzyme A [cytosol] + H+ [periplasm] + Hexadecenoate (n-C16:1) [periplasm] => AMP [cytosol] + H+ [cytosol] + Hexadecenoyl-CoA (n-C16:1CoA) [cytosol] + Diphosphate [cytosol] | several | - | WP_028084660.1 | -
Fatty-acid-CoA thioesterase (hexadecenoate) | H2O + Hexadecenoyl-CoA (n-C16:1CoA) => Coenzyme A + H+ + Hexadecenoate (n-C16:1) | cytosol | - | - | -
Fatty-acid-CoA ligase (octadecanoate transport via vectoral Co-A coupling) | ATP [cytosol] + Coenzyme A [cytosol] + H+ [periplasm] + Octadecanoate (n-C18:0) [periplasm] => AMP [cytosol] + H+ [cytosol] + Diphosphate [cytosol] + Stearoyl-CoA (n-C18:0CoA) [cytosol] | several | - | WP_028084660.1 | -
Fatty-acid-CoA thioesterase (octadecanoate) | H2O + Stearoyl-CoA (n-C18:0CoA) => Coenzyme A + H+ + Octadecanoate (n-C18:0) | cytosol | 3.1.2.2 | - | -
Fatty-acid-CoA ligase (octadecenoate transport via vectoral Co-A coupling) | ATP [cytosol] + Coenzyme A [cytosol] + H+ [periplasm] + Octadecenoate (n-C18:1) [periplasm] => AMP [cytosol] + H+ [cytosol] + Octadecenoyl-CoA (n-C18:1CoA) [cytosol] + Diphosphate [cytosol] | several | - | WP_028084660.1 | -
Fatty-acid-CoA thioesterase (octadecenoate) | H2O + Octadecenoyl-CoA (n-C18:1CoA) => Coenzyme A + H+ + Octadecenoate (n-C18:1) | cytosol | - | - | -
Fatty-acid-CoA ligase (hexanoate transport via vectoral Co-A coupling) | ATP [cytosol] + Coenzyme A [cytosol] + H+ [periplasm] + Hexanoate (n-C6:0) [periplasm] => AMP [cytosol] + H+ [cytosol] + Hexanoyl-CoA (n-C6:0CoA) [cytosol] + Diphosphate [cytosol] | several | - | WP_028084660.1 | -
Fatty-acid-CoA thioesterase (hexanoate) | H2O + Hexanoyl-CoA (n-C6:0CoA) => Coenzyme A + H+ + Hexanoate (n-C6:0) | cytosol | - | - | -
Glucosamine-1-phosphate N-acetyltransferase | Acetyl-CoA + D-Glucosamine 1-phosphate => N-Acetyl-D-glucosamine 1-phosphate + Coenzyme A + H+ | cytosol | 2.3.1.157 | WP_028083695.1 | -
UDP-N-acetylglucosamine diphosphorylase | N-Acetyl-D-glucosamine 1-phosphate + H+ + UTP => Diphosphate + UDP-N-acetyl-D-glucosamine | cytosol | 2.7.7.23 | WP_028083695.1 | -
UDP-N-acetylglucosamine 1-carboxyvinyltransferase | Phosphoenolpyruvate + UDP-N-acetyl-D-glucosamine => Phosphate + UDP-N-acetyl-3-O-(1-carboxyvinyl)-D-glucosamine | cytosol | 2.5.1.7 | WP_071604832.1 | -
UDP-N-acetylenolpyruvoylglucosamine reductase | H+ + Nicotinamide adenine dinucleotide phosphate - reduced + UDP-N-acetyl-3-O-(1-carboxyvinyl)-D-glucosamine => Nicotinamide adenine dinucleotide phosphate + UDP-N-acetylmuramate | cytosol | 1.3.1.98 | WP_028085444.1 | -
UDP-N-acetylmuramoyl-L-alanine synthetase | L-Alanine + ATP + UDP-N-acetylmuramate => ADP + H+ + Phosphate + UDP-N-acetylmuramoyl-L-alanine | cytosol | 6.3.2.8 | WP_028085443.1 | -
UDP-N-acetylmuramoyl-L-alanyl-D-glutamate synthetase | ATP + D-Glutamate + UDP-N-acetylmuramoyl-L-alanine => ADP + H+ + Phosphate + UDP-N-acetylmuramoyl-L-alanyl-D-glutamate | cytosol | 6.3.2.9 | WP_028083441.1 | -
UDP-N-acetylmuramoyl-L-alanyl-D-glutamyl-meso-2,6-diaminopimelate synthetase | Meso-2,6-Diaminoheptanedioate + ATP + UDP-N-acetylmuramoyl-L-alanyl-D-glutamate => ADP + H+ + Phosphate + UDP-N-acetylmuramoyl-L-alanyl-D-gamma-glutamyl-meso-2,6-diaminopimelate | cytosol | 6.3.2.13 | WP_035367904.1 | -
Alpha-D-glucose cytidylyltransferase | CTP + D-Glucose 1-phosphate + H+ <=> Diphosphate + CDP-glucose | cytosol | 2.7.7.33 | WP_028082529.1 | -
CDP glucose 4 6 dehydratase | CDP-glucose => H2O + CDP-4-dehydro-6-deoxy-D-glucose | cytosol | 4.2.1.45 | - | -
CDP 4 dehydro 6 deoxyglucose reductase | H+ + Nicotinamide adenine dinucleotide - reduced + CDP-4-dehydro-6-deoxy-D-glucose => H2O + Nicotinamide adenine dinucleotide + CDP-4-dehydro-3-6-dideoxy-D-glucose | cytosol | - | - | -
CDP abequose synthase | H+ + Nicotinamide adenine dinucleotide - reduced + CDP-4-dehydro-3-6-dideoxy-D-glucose => Nicotinamide adenine dinucleotide + CDP-abequose | cytosol | - | - | -
Abequosyl transferase | CDP-abequose + Undecaprenyl diphosphate galactose-rhamnose-mannose => CDP + H+ + Undecaprenyl diphosphate galactose-rhamnose-mannose-abequose | cytosol | - | - | -
O-antigen Acetyl-Transferase | Acetyl-CoA + Undecaprenyl diphosphate galactose-rhamnose-mannose-abequose => Coenzyme A + Undecaprenyl diphosphate galactose-rhamnose-mannose-abequose-acetyl | cytosol | - | - | -
Glucose-1-phosphate thymidylyltransferase | DTTP + D-Glucose 1-phosphate + H+ => DTDPglucose + Diphosphate | cytosol | 2.7.7.24 | WP_028082529.1 or WP_028084002.1 | -
DTDPglucose 4,6-dehydratase | DTDPglucose => DTDP-4-dehydro-6-deoxy-D-glucose + H2O | cytosol | 4.2.1.46 | WP_028082329.1 or WP_028084005.1 or WP_028084069.1 or WP_028084671.1 | -
DTDP-4-dehydrorhamnose 3,5-epimerase | DTDP-4-dehydro-6-deoxy-D-glucose => DTDP-4-dehydro-6-deoxy-L-mannose | cytosol | 5.1.3.13 | WP_028083191.1 | -
DTDP-4-dehydrorhamnose reductase | DTDP-4-dehydro-6-deoxy-L-mannose + H+ + Nicotinamide adenine dinucleotide phosphate - reduced => DTDP-L-rhamnose + Nicotinamide adenine dinucleotide phosphate | cytosol | 1.1.1.133 | WP_028083192.1 or WP_028084438.1 | -
Rhamnosyl transferase | DTDP-L-rhamnose + Undecaprenyl diphosphate galactose => DTDP + H+ + Undecaprenyl diphosphate galactose-rhamnose | cytosol | - | - | -
Mannosyl transferase | GDP-D-mannose + Undecaprenyl diphosphate galactose-rhamnose => GDP + H+ + Undecaprenyl diphosphate galactose-rhamnose-mannose | cytosol | - | - | -
UTP-glucose-1-phosphate uridylyltransferase (irreversible) | D-Glucose 1-phosphate + H+ + UTP => Diphosphate + UDPglucose | cytosol | 2.7.7.9 | WP_028083193.1 | -
UDPglucose 6-dehydrogenase | H2O + 2 Nicotinamide adenine dinucleotide + UDPglucose => 3 H+ + 2 Nicotinamide adenine dinucleotide - reduced + UDP-D-glucuronate | cytosol | 1.1.1.22 | WP_028082607.1 | -
Glutamine-fructose-6-phosphate transaminase | D-Fructose 6-phosphate + L-Glutamine => D-Glucosamine 6-phosphate + L-Glutamate | cytosol | 2.6.1.16 | WP_028084395.1 | -
Phosphoglucosamine mutase | D-Glucosamine 1-phosphate <=> D-Glucosamine 6-phosphate | cytosol | 5.4.2.10 | WP_028084926.1 | -
Glutamate racemase | D-Glutamate <=> L-Glutamate | cytosol | 5.1.1.3 | WP_028083501.1 | -
Mannose-1-phosphate guanylyltransferase (GDP) | GDP + H+ + D-Mannose 1-phosphate => GDP-D-mannose + Phosphate | cytosol | 2.7.7.22 | WP_028082666.1 | -
GDP-mannose mannosyl hydrolase | GDP-D-mannose + H2O => GDP + H+ + D-Mannose | cytosol | - | WP_051289724.1 | -
Myo-inositol 1-phosphatase | H2O + 1D-myo-Inositol 1-phosphate => Myo-Inositol + Phosphate | cytosol | 3.1.3.25 | WP_028082831.1 | -
Undecaprenyl-diphosphatase | H2O + Undecaprenyl diphosphate => H+ + Phosphate + Undecaprenyl phosphate | cytosol | - | WP_028084462.1 | -
Undecaprenol-phosphate galactosephosphotransferase | 2 H+ + Undecaprenyl phosphate + UDPgalactose => UMP + Undecaprenyl diphosphate galactose | cytosol | - | - | -

Genes: WP_028085480.1, WP_028083649.1, WP_028083652.1, WP_028084144.1, WP_028084150.1, WP_035368169.1, WP_028082777.1, WP_028083886.1, WP_028084659.1, WP_028085275.1, WP_028084481.1, WP_071604844.1, WP_028084504.1, WP_028084660.1, WP_028083695.1, WP_028082529.1, WP_028084002.1, WP_028083193.1, WP_051289724.1, WP_028084395.1, WP_028083501.1, WP_028082666.1, WP_028082831.1, WP_028082644.1, WP_028084926.1, WP_028083191.1, WP_028083192.1, WP_028084438.1, WP_028082329.1, WP_028084005.1, WP_028084069.1, WP_028084671.1, WP_035367904.1, WP_071604832.1, WP_028085379.1, WP_028083441.1, WP_028085443.1, WP_028085444.1, WP_028084462.1, WP_028082607.1, WP_028082618.1